S-adenosyl-L-methionine biosynthesis in Microbacterium bovistercoris

Class: Amino-acid biosynthesis. Proteins placed by automatic annotation (unreviewed entries).

Sub-pathway: S-adenosyl-L-methionine from L-methionine
Step 1 of 1: methionine adenosyltransferase (EC 2.5.1.6). Genes: metK (DY023_09565, A0A371NTA7)
  L-methionine + ATP + H2O = S-adenosyl-L-methionine + phosphate + diphosphate [RHEA:21080]
